N-acetylmuramate degradation in Cohnella endophytica

Class: Amino-sugar metabolism. Proteins placed by automatic annotation (unreviewed entries).

Member: N-acetylmuramic acid 6-phosphate etherase (EC 4.2.1.126). Genes: murQ (D7Z26_14510, A0A494XQP8)
  N-acetyl-D-muramate 6-phosphate + H2O = N-acetyl-D-glucosamine 6-phosphate + (R)-lactate [RHEA:26410]
